A KEGG organism pathway
Organism: Alteromonas marina (Prokaryotes > Bacteria > other Gammaproteobacteria > Alteromonas)
The steps and any description are KEGG's general ones. This genome's genes are matched to them by orthology.
Only part of this genome's gene assignments is listed here.

Genes:
* ligA (ACI7YQ_09145): (GenBank) NAD-dependent DNA ligase LigA [K01972; EC 6.5.1.2]
* polA (ACI7YQ_00080): (GenBank) DNA polymerase I [K02335; EC 2.7.7.7]
* uvrD (ACI7YQ_00965): (GenBank) DNA helicase II [K03657; EC 5.6.2.4]
* uvrB (ACI7YQ_05790): excinuclease ABC subunit B [K03702]
* uvrC (ACI7YQ_10010): excinuclease ABC subunit C [K03703]
* mfd (ACI7YQ_07675): (GenBank) transcription-repair coupling factor [K03723; EC 5.6.2.4]

Name of this pathway: Nucleotide excision repair - Alteromonas marina
KEGG pathway amab03420
Class: Genetic Information Processing > Replication and repair

Nucleotide excision repair (NER) is a mechanism to recognize and repair bulky DNA damage caused by compounds, environmental carcinogens, and exposure to UV-light. In humans hereditary defects in the NER pathway are linked to at least three diseases: xeroderma pigmentosum (XP), Cockayne syndrome (CS), and trichothiodystrophy (TTD). The repair of damaged DNA involves at least 30 polypeptides within two different sub-pathways of NER known as transcription-coupled repair (TCR-NER) and global genome repair (GGR-NER). TCR refers to the expedited repair of lesions located in the actively transcribed strand of genes by RNA polymerase II (RNAP II). In GGR-NER the first step of damage recognition involves XPC-hHR23B complex together with XPE complex (in prokaryotes, uvrAB complex). The following steps of GGR-NER and TCR-NER are similar.
